IMP biosynthesis via de novo pathway in Acidianus infernus

Class: Purine metabolism. Proteins placed by automatic annotation (unreviewed entries).

Sub-pathway: N(1)-(5-phospho-D-ribosyl)glycinamide from 5-phospho-alpha-D-ribose 1-diphosphate
Step 1 of 2: amidophosphoribosyltransferase (EC 2.4.2.14). Genes: D1867_02650 (A0A6A9QB94), purF (D1867_02645, A0A6A9QJW8)
  5-phospho-beta-D-ribosylamine + L-glutamate + diphosphate = 5-phospho-alpha-D-ribose 1-diphosphate + L-glutamine + H2O [RHEA:14905]

Sub-pathway: N(2)-formyl-N(1)-(5-phospho-D-ribosyl)glycinamide from N(1)-(5-phospho-D-ribosyl)glycinamide (formate route)
Step 1 of 1: phosphoribosylglycinamide formyltransferase 2 (EC 6.3.1.21). Genes: purT (D1867_08330, A0A6A9QDJ0)
  N(1)-(5-phospho-beta-D-ribosyl)glycinamide + formate + ATP = N(2)-formyl-N(1)-(5-phospho-beta-D-ribosyl)glycinamide + ADP + phosphate + H(+) [RHEA:24829]

Sub-pathway: 5-amino-1-(5-phospho-D-ribosyl)imidazole from N(2)-formyl-N(1)-(5-phospho-D-ribosyl)glycinamide
Step 1 of 2: phosphoribosylformylglycinamidine synthase (EC 6.3.5.3). Genes: purL (D1867_02640, A0A6A9QLR1)
  N(2)-formyl-N(1)-(5-phospho-beta-D-ribosyl)glycinamide + L-glutamine + ATP + H2O = 2-formamido-N(1)-(5-O-phospho-beta-D-ribosyl)acetamidine + L-glutamate + ADP + phosphate + H(+) [RHEA:17129]
Step 1 of 2: phosphoribosylformylglycinamidine synthase (EC 6.3.5.3); glutaminase (EC 3.5.1.2). Genes: purQ (D1867_02635, A0A6A9QG30)
  N(2)-formyl-N(1)-(5-phospho-beta-D-ribosyl)glycinamide + L-glutamine + ATP + H2O = 2-formamido-N(1)-(5-O-phospho-beta-D-ribosyl)acetamidine + L-glutamate + ADP + phosphate + H(+) [RHEA:17129]
  L-glutamine + H2O = L-glutamate + NH4(+) [RHEA:15889]
Step 2 of 2: phosphoribosylformylglycinamidine cyclo-ligase (EC 6.3.3.1). Genes: purM (D1867_02660, A0A6A9QAD8)
  2-formamido-N(1)-(5-O-phospho-beta-D-ribosyl)acetamidine + ATP = 5-amino-1-(5-phospho-beta-D-ribosyl)imidazole + ADP + phosphate + H(+) [RHEA:23032]

Sub-pathway: 5-amino-1-(5-phospho-D-ribosyl)imidazole-4-carboxylate from 5-amino-1-(5-phospho-D-ribosyl)imidazole (N5-CAIR route)
Step 1 of 2: 5-(carboxyamino)imidazole ribonucleotide synthase (EC 6.3.4.18). Genes: purK (D1867_03695, A0A6A9QAW5)
  5-amino-1-(5-phospho-beta-D-ribosyl)imidazole + hydrogencarbonate + ATP = 5-carboxyamino-1-(5-phospho-D-ribosyl)imidazole + ADP + phosphate + 2 H(+) [RHEA:19317]
Step 2 of 2: 5-(carboxyamino)imidazole ribonucleotide mutase (EC 5.4.99.18). Genes: purE (D1867_03690, A0A6A9QAZ1)
  5-carboxyamino-1-(5-phospho-D-ribosyl)imidazole + H(+) = 5-amino-1-(5-phospho-D-ribosyl)imidazole-4-carboxylate [RHEA:13193]

Sub-pathway: 5-amino-1-(5-phospho-D-ribosyl)imidazole-4-carboxamide from 5-amino-1-(5-phospho-D-ribosyl)imidazole-4-carboxylate
Step 1 of 2: phosphoribosylaminoimidazolesuccinocarboxamide synthase (EC 6.3.2.6). Genes: purC (D1867_02625, A0A6A9QDG2)
  5-amino-1-(5-phospho-D-ribosyl)imidazole-4-carboxylate + L-aspartate + ATP = (2S)-2-[5-amino-1-(5-phospho-beta-D-ribosyl)imidazole-4-carboxamido]succinate + ADP + phosphate + 2 H(+) [RHEA:22628]
Step 2 of 2: adenylosuccinate lyase (EC 4.3.2.2). Genes: D1867_04480 (A0A6A9QH77)
  (2S)-2-[5-amino-1-(5-phospho-beta-D-ribosyl)imidazole-4-carboxamido]succinate = 5-amino-1-(5-phospho-beta-D-ribosyl)imidazole-4-carboxamide + fumarate [RHEA:23920]
  N(6)-(1,2-dicarboxyethyl)-AMP = fumarate + AMP [RHEA:16853]

Sub-pathway: 5-formamido-1-(5-phospho-D-ribosyl)imidazole-4-carboxamide from 5-amino-1-(5-phospho-D-ribosyl)imidazole-4-carboxamide (formate route)
Step 1 of 1: formate--phosphoribosylaminoimidazolecarboxamide ligase (EC 6.3.4.23). Genes: purP (D1867_04475, A0A6A9QDX2)
  5-amino-1-(5-phospho-beta-D-ribosyl)imidazole-4-carboxamide + formate + ATP = 5-formamido-1-(5-phospho-D-ribosyl)imidazole-4-carboxamide + ADP + phosphate [RHEA:24836]

Not placed at a step:
Other members. Genes: D1867_02655 (A0A6A9QG36)
